MapMan bin: Protein modification > glycosylation > N-linked glycosylation > dolichol-phosphate-linked oligosaccharide precursor assembly > alpha-1,2-mannosyltransferase (ALG11)
Species: Malus domestica
Database: MapMan bin assignment (PLAZA 5.0)
Identifier: 18.1.1.4.5
Parent bin: Protein modification > glycosylation > N-linked glycosylation > dolichol-phosphate-linked oligosaccharide precursor assembly

Genes assigned to this bin (2):
- MD01G1154800
- MD07G1223900
